Starch and sucrose metabolism - Buchnera aphidicola F009 (Myzus persicae)
KEGG pathway bapf00500
Organism: Buchnera aphidicola F009 (Myzus persicae) (Prokaryotes > Bacteria > Enterobacteria > Buchnera)
Derived from the reference map by orthology, which does not show that the pathway is active here.
Class: Metabolism > Carbohydrate metabolism

[Reactions]
* D-Glucose 6-phosphate <=> D-Fructose 6-phosphate (R00771, EC 5.3.1.9). Catalysed by glucose-6-phosphate isomerase: pgi (BUMPF009_CDS00032).
* alpha,alpha-Trehalose => alpha,alpha'-Trehalose 6-phosphate. alpha,alpha-Trehalose + Protein N(pi)-phospho-L-histidine <=> alpha,alpha'-Trehalose 6-phosphate + Protein histidine (R02780, EC 2.7.1.201). Catalysed by sugar PTS system EIIA component: crr (BUMPF009_CDS00527).
* Maltose => Maltose 6'-phosphate. Protein N(pi)-phospho-L-histidine + Maltose <=> Protein histidine + Maltose 6'-phosphate (R04111, EC 2.7.1.208). Catalysed by sugar PTS system EIIA component: crr.
